Toluene degradation in Acidovorax citrulli (strain AAC00-1)
Subsystem of Path2Models BMID000000140718, a genome-scale metabolic model of Acidovorax citrulli (strain AAC00-1). It holds 9 reactions and 9 genes.
The model assigns no subsystems; reactions are grouped by the KEGG pathway of their KEGG reaction, so a group may be only a fragment of its pathway. Arrows are two-way because the pipeline did not curate directions.

1. 4-Methylmuconolactone lyase (decyclizing) (MNXR59822_i), EC 5.5.1.1, 5.5.1.7
   H(+) + 3-methyl-cis,cis-muconate <=> 4-carboxylatomethyl-4-methylbut-2-en-1,4-olide(1-)  (intracellular)
   Genes: Aave_0199

2. dienelactone hydrolase (MNXR58015_i), EC 3.1.1.45
   H2O + 3-Chloro-2-methyldienelactone <=> H(+) + 3-chloro-2-methyl-maleylacetate  (intracellular)
   Genes: Aave_0321 or Aave_1943

3. dienelactone hydrolase (MNXR10797_i), EC 3.1.1.-, 3.1.1.45
   H2O + 2-chloro-5-methyl-dienelactone <=> H(+) + 2-chloro-5-methyl-maleylacetate  (intracellular)
   Genes: Aave_0321 or Aave_1943

4. muconate cycloisomerase (MNXR61069_i), EC 5.5.1.1
   H(+) + 3-methyl-cis,cis-muconate <=> 4-carboxylatomethyl-3-methylbut-2-en-1,4-olide(1-)  (intracellular)
   Genes: Aave_0199

5. 3-methyl-5-oxo-2,5-dihydrofuran-2-acetate delta3-delat2-isomerase (MNXR18705_i), EC 5.3.3.-, 5.3.3.4, 5.5.1.-
   4-carboxylatomethyl-3-methylbut-2-en-1,4-olide(1-) <=> 4-methyl-3-oxoadipate-enol-lactone  (intracellular)
   Genes: MetaCyc_GI5W_3984_MONOMER

6. R09226 (MNXR18706_i), EC 3.1.1.-, 3.1.1.24
   H2O + 4-methyl-3-oxoadipate-enol-lactone <=> H(+) + 4-methyl-3-oxoadipate  (intracellular)
   Genes: MetaCyc_GI5W_3989_MONOMER

7. Toluene,NADPH:oxogen oxidoreductase (3-hydroxylating) (MNXR15357_i), EC 1.14.13.-
   H2O + 3-phenylphenol + NADP(+) <=> H(+) + dioxygen + NADPH + toluene  (intracellular)
   Genes: Aave_2227

8. toluene,NADH:oxygen oxidoreductase (1,2-hydroxylating) (MNXR7592_i), EC 1.14.12.11
   H(+) + NADH(2-) + dioxygen + toluene <=> toluene-cis-1,2-dihydrodiol + NAD(+)  (intracellular)
   Genes: Aave_0167

9. R05599 (MNXR16220_i), EC 4.2.1.-
   H2O + (E)-2-benzylidenesuccinyl-CoA(5-) <=> 2-carboxymethyl-3-hydroxyphenylpropionyl-CoA  (intracellular)
   Genes: MetaCyc_GI5W_1529_MONOMER or MetaCyc_GI5W_3253_MONOMER

Genes: Aave_0167, Aave_0199, Aave_0321, Aave_1943, Aave_2227, MetaCyc_GI5W_3989_MONOMER, MetaCyc_GI5W_3984_MONOMER, MetaCyc_GI5W_1529_MONOMER, MetaCyc_GI5W_3253_MONOMER